Coenzyme metabolism > chlorophyll metabolism > chlorophyll biosynthesis
Zostera marina, MapMan bin assignment (PLAZA 5.0)

Identifier: 7.13.1
Parent bin: Coenzyme metabolism > chlorophyll metabolism
Child terms with annotated genes: Coenzyme metabolism > chlorophyll metabolism > chlorophyll biosynthesis > magnesium-chelatase complex (4); Coenzyme metabolism > chlorophyll metabolism > chlorophyll biosynthesis > Mg-protoporphyrin IX O-methyltransferase (CHLM) (1); Coenzyme metabolism > chlorophyll metabolism > chlorophyll biosynthesis > Mg-protoporphyrin IX monomethylester cyclase complex (2); Coenzyme metabolism > chlorophyll metabolism > chlorophyll biosynthesis > protochlorophyllide oxidoreductase (POR) activities (4); Coenzyme metabolism > chlorophyll metabolism > chlorophyll biosynthesis > chlorophyll synthase (CHLG) (2); Coenzyme metabolism > chlorophyll metabolism > chlorophyll biosynthesis > chlorophyllide a oxygenase (CAO) (1); Coenzyme metabolism > chlorophyll metabolism > chlorophyll biosynthesis > divinyl chlorophyllide-a 8-vinyl-reductase (DVR) (1); Coenzyme metabolism > chlorophyll metabolism > chlorophyll biosynthesis > de novo phytyl-diphosphate biosynthesis (2)

Coenzyme metabolism > chlorophyll metabolism > chlorophyll biosynthesis > magnesium-chelatase complex (4):
Zosma01g09320 Zosma02g25790 Zosma01g39260 Zosma05g08810

Coenzyme metabolism > chlorophyll metabolism > chlorophyll biosynthesis > Mg-protoporphyrin IX O-methyltransferase (CHLM) (1):
Zosma05g31510

Coenzyme metabolism > chlorophyll metabolism > chlorophyll biosynthesis > Mg-protoporphyrin IX monomethylester cyclase complex (2):
Zosma01g42930, Zosma02g17250

Coenzyme metabolism > chlorophyll metabolism > chlorophyll biosynthesis > protochlorophyllide oxidoreductase (POR) activities (4):
- Zosma01g02640
- Zosma01g35110
- Zosma03g04410
- Zosma05g24050

Coenzyme metabolism > chlorophyll metabolism > chlorophyll biosynthesis > chlorophyll synthase (CHLG) (2):
Zosma01g36690, Zosma03g13850

Coenzyme metabolism > chlorophyll metabolism > chlorophyll biosynthesis > chlorophyllide a oxygenase (CAO) (1):
- Zosma02g04960

Coenzyme metabolism > chlorophyll metabolism > chlorophyll biosynthesis > divinyl chlorophyllide-a 8-vinyl-reductase (DVR) (1):
- Zosma06g16570

Coenzyme metabolism > chlorophyll metabolism > chlorophyll biosynthesis > de novo phytyl-diphosphate biosynthesis (2):
Zosma01g05020, Zosma01g42560
